AGORA2 Corynebacterium ureicelerivorans DSM 45051: Aminosugar metabolism
Organism: Corynebacterium ureicelerivorans DSM 45051
10 reactions and 10 genes.

1. Hexosaminidase (AHEXASE3), EC 3.2.1.52
   N,N-diacetylchitobiose + H2O <=> 2 N-acetyl-D-glucosamine  (cytosol)
   Genes: g.244935.CDS.1120

2. CDPglucose 4,6-hydro-lyase (CDPGHL), EC 4.2.1.45
   CDPglucose => CDP-4-dehydro-6-deoxy-D-glucose + H2O  (cytosol)
   Genes: g.244935.CDS.2138

3. UDP-N-Acetylglucosamine Diphosphorylase (UAGDP), EC 2.7.7.23
   N-Acetyl-D-glucosamine 1-phosphate + H+ + UTP => Diphosphate + UDP-N-acetyl-alpha-D-glucosamine(2-)  (cytosol)
   Genes: (g.244935.CDS.624 and g.244935.CDS.624) or g.244935.CDS.130

4. UDP-N-acetylglucosamine 2-epimerase (UAG2E), EC 5.1.3.14
   UDP-N-acetyl-alpha-D-glucosamine(2-) <=> UDP-N-acetyl-D-mannosamine  (cytosol)

5. beta-1,4-N-acetylmannosaminyltransferase (UACMAMAT), EC 2.4.1.187
   UDP-N-acetyl-D-mannosamine + Undecaprenyl diphospho N-acetyl-glucosamine <=> N-Acetyl-beta-D-mannosaminyl-1,4-N-acetyl-D- glucosaminyldiphosphoundecaprenol + H+ + UDP  (cytosol)

6. UDP-N-Acetylglucosamine 4-Epimerase (UAG4E), EC 5.1.3.7
   UDP-N-acetyl-alpha-D-glucosamine(2-) <=> UDP-N-acetyl-D-galactosamine(2-)  (cytosol)
   Genes: g.244935.CDS.1690 or g.244935.CDS.245

7. UDP-N-acetylglucosamine 1-carboxyvinyltransferase (EC 2.5.1.7) (UAGCVT_r)
   Phosphoenolpyruvate + UDP-N-acetyl-alpha-D-glucosamine(2-) <=> phosphate + UDP-N-acetyl-3-O-(1-carboxyvinyl)-D-glucosamine  (cytosol)
   Genes: g.244935.CDS.1184

8. UDPgalactopyranose mutase (UDPGALM), EC 5.4.99.9
   UDP-D-galactose(2-) => UDP-D-galacto-1,4-furanose  (cytosol)
   Genes: g.244935.CDS.2154

9. Glucosamine-6-Phosphate Deaminase (G6PDA), EC 3.5.99.6
   D-Glucosamine 6-phosphate + H2O => D-Fructose 6-phosphate + Ammonium  (cytosol)
   Genes: g.244935.CDS.1116

10. Glutamine-Fructose-6-Phosphate Transaminase (GF6PTA), EC 2.6.1.16
   D-Fructose 6-phosphate + L-glutamine => D-Glucosamine 6-phosphate + L-glutamate  (cytosol)
   Genes: g.244935.CDS.685